Trav3-1
Organism: Mus musculus (translated from human by orthology)
Identifier: Q5R1I8

Regulation collected from pathway and interaction resources:
1. Foxp3 (Forkhead box protein P3) regulates transcription of Trav3-1 [HTRIdb; PMID 20554955]